D-alanine biosynthesis in Bordetella flabilis

Class: Amino-acid biosynthesis. Proteins placed by automatic annotation (unreviewed entries).

Sub-pathway: D-alanine from L-alanine
Step 1 of 1: alanine racemase (EC 5.1.1.1). Genes: BAU07_09055 (A0A193GCP8)
  L-alanine = D-alanine [RHEA:20249]
